Wybutosine-tRNA(Phe) biosynthesis in Rousettus aegyptiacus

Class: tRNA modification. Proteins placed by automatic annotation (unreviewed entries).

Member: tRNA 4-demethylwyosine synthase (AdoMet-dependent) (EC 4.1.3.44). Genes: HJG63_012292 (A0A7J8F044)
  N(1)-methylguanosine(37) in tRNA(Phe) + pyruvate + S-adenosyl-L-methionine = 4-demethylwyosine(37) in tRNA(Phe) + 5'-deoxyadenosine + L-methionine + CO2 + H2O [RHEA:36347]
Member: tRNA(Phe) 7-[(3-amino-3-carboxypropyl)-4-demethylwyosine(37)-N(4)]-methyltransferase (EC 2.1.1.282). Genes: HJG63_020155 (A0A7J8KJ25)
  4-demethyl-7-[(3S)-3-amino-3-carboxypropyl]wyosine(37) in tRNA(Phe) + S-adenosyl-L-methionine = 7-[(3S)-3-amino-3-carboxypropyl]wyosine(37) in tRNA(Phe) + S-adenosyl-L-homocysteine + H(+) [RHEA:36635]
Member: tRNA(Phe) {7-[3-amino-3-(methoxycarbonyl)propyl]wyosine(37)-N}-methoxycarbonyltransferase (EC 2.3.1.231); tRNA(Phe) [7-(3-amino-3-carboxypropyl)wyosine(37)-O]-methyltransferase (EC 2.1.1.290). Genes: HJG63_007539 (A0A7J8ILT3)
  7-[(3S)-(3-amino-3-methoxycarbonyl)propyl]wyosine(37) in tRNA(Phe) + S-adenosyl-L-methionine + CO2 = wybutosine(37) in tRNA(Phe) + S-adenosyl-L-homocysteine + 2 H(+) [RHEA:37119]
  7-[(3S)-3-amino-3-carboxypropyl]wyosine(37) in tRNA(Phe) + S-adenosyl-L-methionine = 7-[(3S)-(3-amino-3-methoxycarbonyl)propyl]wyosine(37) in tRNA(Phe) + S-adenosyl-L-homocysteine [RHEA:36903]
